Organism: Brassica oleracea
Source: MapMan bin assignment (PLAZA 5.0)

Genes assigned to this bin (7):
BolC1t01343H, BolC1t01345H, BolC1t01346H, BolC1t01348H, BolC7t45554H, BolC7t45556H, BolC7t45557H

MapMan bin: Nutrient uptake > metal homeostasis > reduction-based strategy uptake > iron/zinc/manganese/cobalt cation uptake transporter (IRT)
Identifier: 25.4.1.2
Parent bin: Nutrient uptake > metal homeostasis > reduction-based strategy uptake
